A KEGG organism pathway
Organism: Mycoplasmopsis citelli (Prokaryotes > Bacteria > Mycoplasmatota > Mycoplasmopsis)
Projected from a reference pathway through KEGG orthologs, so not all of it need apply to this organism.
Only part of this genome's gene assignments is listed here.

Reactions
3-Dehydro-L-gulonate 6-phosphate => L-Xylulose 5-phosphate. 3-Dehydro-L-gulonate 6-phosphate + H+ <=> L-Xylulose 5-phosphate + CO2 (R07125, EC 4.1.1.85). Catalysed by 3-dehydro-L-gulonate-6-phosphate decarboxylase: ulaD (NCTC10181_00032).
D-Ribulose 5-phosphate <=> D-Xylulose 5-phosphate (R01529, EC 5.1.3.1). Catalysed by ribulose-phosphate 3-epimerase: alsE_1 (NCTC10181_00533), alsE_2 (NCTC10181_00884).
L-Ribulose 5-phosphate <=> L-Xylulose 5-phosphate (R03244, EC 5.1.3.22). Catalysed by L-ribulose-5-phosphate 3-epimerase: ulaE (NCTC10181_00033).
L-Ribulose 5-phosphate <=> D-Xylulose 5-phosphate (R05850, EC 5.1.3.4). Catalysed by L-ribulose-5-phosphate 4-epimerase: araD (NCTC10181_00034).

This pathway is Pentose and glucuronate interconversions - Mycoplasmopsis citelli.
KEGG pathway mcit00040
Class: Metabolism > Carbohydrate metabolism
